EMBL GEMs Arthrobacter luteolus NBRC 107841: Nucleotide Salvage Pathway
Organism: Arthrobacter luteolus NBRC 107841
82 reactions and 58 genes.
The model file names no subsystems; reactions are grouped by the subsystem or pathway that their identifiers have in BiGG, VMH, KEGG or MetaCyc, so a group may be only a fragment of its pathway.

1. Adenosine deaminase, EC 3.5.4.4
   Adenosine + H+ + H2O -> Inosine + Ammonium  (cytosol)
   Genes: WP_066298808.1 or WP_066302317.1 or WP_083521460.1

2. Purine-nucleoside phosphorylase (Inosine), EC 2.4.2.15
   Inosine + Phosphate <-> Hypoxanthine + Alpha-D-Ribose 1-phosphate  (cytosol)
   Genes: WP_066299226.1

3. Hypoxanthine dehydrogenase, EC 1.17.1.4
   H2O + Hypoxanthine + NAD+ -> H+ + NADH + Xanthine  (cytosol)
   Genes: WP_066303111.1 and WP_066303204.1

4. Purine-nucleoside phosphorylase (Xanthosine), EC 2.4.2.1
   Phosphate + Xanthosine <-> Alpha-D-Ribose 1-phosphate + Xanthine  (cytosol)
   Genes: WP_066299226.1

5. Purine-nucleoside phosphorylase (Adenosine), EC 2.4.2.1
   Adenosine + Phosphate <-> Adenine + Alpha-D-Ribose 1-phosphate  (cytosol)
   Genes: WP_066299226.1

6. Adenine deaminase, EC 3.5.4.2
   Adenine + H+ + H2O -> Hypoxanthine + Ammonium  (cytosol)
   Genes: WP_066302045.1

7. Hypoxanthine phosphoribosyltransferase (Hypoxanthine), EC 2.4.2.8
   Hypoxanthine + 5-Phospho-alpha-D-ribose 1-diphosphate -> IMP + Diphosphate  (cytosol)
   Genes: WP_066300669.1

8. Purine-nucleoside phosphorylase (Deoxyinosine), EC 2.4.2.4
   Deoxyinosine + Phosphate <-> 2-Deoxy-D-ribose 1-phosphate + Hypoxanthine  (cytosol)
   Genes: WP_066299226.1

9. Purine-nucleoside phosphorylase (Deoxyadenosine), EC 2.4.2.1
   Deoxyadenosine + Phosphate <-> 2-Deoxy-D-ribose 1-phosphate + Adenine  (cytosol)
   Genes: WP_066299226.1

10. Purine-nucleoside phosphorylase (Deoxyguanosine), EC 2.4.2.4
   Deoxyguanosine + Phosphate <-> 2-Deoxy-D-ribose 1-phosphate + Guanine  (cytosol)
   Genes: WP_066299226.1

11. Thymidine phosphorylase, EC 2.4.2.4
   Phosphate + Thymidine <-> 2-Deoxy-D-ribose 1-phosphate + Thymine  (cytosol)
   Genes: WP_066298803.1

12. Guanine deaminase, EC 3.5.4.3
   Guanine + H+ + H2O -> Ammonium + Xanthine  (cytosol)
   Genes: WP_066302135.1 or WP_066302317.1

13. Xanthine dehydrogenase, EC 1.17.1.4
   H2O + NAD+ + Xanthine -> H+ + NADH + Urate  (cytosol)
   Genes: WP_066298490.1 or (WP_066303111.1 and WP_066303204.1)

14. Guanine phosphoribosyltransferase, EC 2.4.2.8
   Guanine + 5-Phospho-alpha-D-ribose 1-diphosphate -> GMP + Diphosphate  (cytosol)
   Genes: WP_066300669.1 or WP_083521829.1

15. Guanylate kinase (GMP:ATP), EC 2.7.4.8
   ATP + GMP <-> ADP + GDP  (cytosol)
   Genes: WP_066297214.1 or WP_066297571.1

16. Purine-nucleoside phosphorylase (Guanosine), EC 2.4.2.15
   Guanosine + Phosphate <-> Guanine + Alpha-D-Ribose 1-phosphate  (cytosol)
   Genes: WP_066299226.1

17. Adenine phosphoribosyltransferase, EC 2.4.2.8
   Adenine + 5-Phospho-alpha-D-ribose 1-diphosphate -> AMP + Diphosphate  (cytosol)
   Genes: WP_083521829.1

18. Adenylate kinase, EC 2.7.4.3
   AMP + ATP <-> 2 ADP  (cytosol)
   Genes: WP_066295889.1

19. Adentylate kinase (GTP), EC 2.7.4.4
   AMP + GTP <-> ADP + GDP  (cytosol)
   Genes: WP_066295889.1

20. Adenylate cyclase, EC 4.6.1.1
   ATP -> CAMP + Diphosphate  (cytosol)
   Genes: WP_066300511.1 or WP_083521581.1

21. 3',5'-cyclic-nucleotide phosphodiesterase, EC 3.1.4.53
   CAMP + H2O -> AMP + H+  (cytosol)
   Genes: WP_066298666.1 or WP_066299570.1

22. Adenosine kinase, EC 2.7.1.74
   Adenosine + ATP -> ADP + AMP + H+  (cytosol)
   Genes: WP_066295889.1

23. ADPribose diphosphatase, EC 3.6.1.13
   ADPribose + H2O -> AMP + 2 H+ + Alpha-D-Ribose 5-phosphate  (cytosol)
   Genes: WP_066295403.1 or WP_066295789.1 or WP_066301480.1 or WP_066302909.1

24. Ap4A synthetase, EC 2.7.7
   2 ATP + H+ -> P1,P4-Bis(5'-adenosyl) tetraphosphate + Diphosphate  (cytosol)
   Genes: WP_066300696.1

25. Ap4A hydrolase, EC 3.6.1.41
   P1,P4-Bis(5'-adenosyl) tetraphosphate + H2O -> 2 ADP + 2 H+  (cytosol)

26. ATP amine hydrolysis (spontaneous), EC 3.5.4.18
   ATP + H+ + H2O -> ITP + Ammonium  (cytosol)
   Genes: none (spontaneous)

27. Adentylate kinase (ITP)
   AMP + ITP <-> ADP + IDP  (cytosol)
   Genes: WP_066295889.1

28. Nucleoside-triphosphatase (ITP), EC 3.6.1.5
   H2O + ITP -> H+ + IDP + Phosphate  (cytosol)
   Genes: WP_066295532.1

29. Nucleoside triphosphate pyrophosphorylase (itp), EC 3.6.1.8
   H2O + ITP -> H+ + IMP + Diphosphate  (cytosol)
   Genes: WP_066295434.1 or WP_083521552.1

30. Cytosine deaminase, EC 3.5.4.1
   Cytosine + H+ + H2O -> Ammonium + Uracil  (cytosol)
   Genes: WP_066298297.1 or WP_066299893.1 or WP_066302329.1

31. Uracil phosphoribosyltransferase, EC 2.4.2.9
   5-Phospho-alpha-D-ribose 1-diphosphate + Uracil -> Diphosphate + UMP  (cytosol)
   Genes: WP_066297548.1 or WP_066299894.1

32. UMP kinase, EC 2.7.4.4
   ATP + UMP <-> ADP + UDP  (cytosol)
   Genes: WP_066301434.1 or WP_066302581.1

33. Cytidine deaminase, EC 3.5.4.5
   Cytidine + H+ + H2O -> Ammonium + Uridine  (cytosol)
   Genes: WP_083521551.1

34. Uridine kinase  ATPUridine, EC 2.7.1.48
   ATP + Uridine -> ADP + H+ + UMP  (cytosol)
   Genes: WP_066302762.1

35. Uridine kinase (GTP:Uridine), EC 2.7.1.48
   GTP + Uridine -> GDP + H+ + UMP  (cytosol)
   Genes: WP_066302762.1

36. ATP:cytidine 5'-phosphotransferase, EC 2.7.1.48
   ATP + Cytidine -> ADP + CMP + H+  (cytosol)
   Genes: WP_066302762.1

37. Cytidine kinase (GTP), EC 2.7.1.48
   Cytidine + GTP -> CMP + GDP + H+  (cytosol)
   Genes: WP_066302762.1

38. Cytidylate kinase (CMP), EC 2.7.4.25
   ATP + CMP <-> ADP + CDP  (cytosol)
   Genes: WP_066301434.1

39. Nucleoside-diphosphate kinase (ATP:CDP), EC 2.7.4.6
   ATP + CDP <-> ADP + CTP  (cytosol)
   Genes: WP_066297233.1

40. Nucleoside-triphosphatase (CTP), EC 3.6.1.5
   CTP + H2O -> CDP + H+ + Phosphate  (cytosol)
   Genes: WP_066295532.1

41. Ribonucleoside-diphosphate reductase (CDP), EC 1.17.4.1
   CDP + Reduced thioredoxin -> DCDP + H2O + Oxidized thioredoxin  (cytosol)
   Genes: WP_066300427.1 or (WP_066297289.1 and WP_066298366.1)

42. Cytidylate kinase (dCMP), EC 2.7.4.25
   ATP + DCMP <-> ADP + DCDP  (cytosol)
   Genes: WP_066301434.1

43. Nucleoside-diphosphate kinase (ATP:dCDP), EC 2.7.4.6
   ATP + DCDP <-> ADP + DCTP  (cytosol)
   Genes: WP_066297233.1

44. DCTP deaminase, EC 3.5.4.13
   DCTP + H+ + H2O -> DUTP + Ammonium  (cytosol)
   Genes: WP_066296690.1

45. DUTP diphosphatase, EC 3.6.1.23
   DUTP + H2O -> DUMP + H+ + Diphosphate  (cytosol)
   Genes: WP_066298985.1 or WP_066301153.1

46. Thymidylate synthase, EC 2.1.1.45
   DUMP + 5,10-Methylenetetrahydrofolate -> 7,8-Dihydrofolate + DTMP  (cytosol)
   Genes: WP_066296080.1

47. DTMP kinase, EC 2.7.4.9
   ATP + DTMP <-> ADP + DTDP  (cytosol)
   Genes: WP_066300271.1

48. Nucleoside-diphosphate kinase (ATP:dTDP), EC 2.7.4.6
   ATP + DTDP <-> ADP + DTTP  (cytosol)
   Genes: WP_066297233.1

49. Nucleoside triphosphate pyrophosphorylase (dttp), EC 3.6.1.19
   DTTP + H2O -> DTMP + H+ + Diphosphate  (cytosol)
   Genes: WP_066298985.1 or WP_083521552.1

50. Uridylate kinase (dUMP), EC 2.7.4.9
   ATP + DUMP <-> ADP + DUDP  (cytosol)
   Genes: WP_066300271.1 or WP_066301434.1

51. Nucleoside-diphosphate kinase (ATP:dUDP), EC 2.7.4.6
   ATP + DUDP <-> ADP + DUTP  (cytosol)
   Genes: WP_066297233.1

52. Nucleoside triphosphate pyrophosphorylase (dctp), EC 3.6.1.65
   DCTP + H2O -> DCMP + H+ + Diphosphate  (cytosol)
   Genes: WP_066298985.1 or WP_066302909.1 or WP_083521369.1 or WP_083521552.1

53. Nucleoside triphosphate pyrophosphorylase (ctp), EC 3.6.1.8
   CTP + H2O -> CMP + H+ + Diphosphate  (cytosol)
   Genes: WP_066302909.1 or WP_083521369.1 or WP_083521552.1

54. Deoxyadenosine deaminase, EC 3.5.4.4
   Deoxyadenosine + H+ + H2O -> Deoxyinosine + Ammonium  (cytosol)
   Genes: WP_083521460.1

55. Diguanylate cyclase
   2 GTP -> 2 Diphosphate + Cyclic diguanosine monophosphate  (cytosol)
   Genes: WP_066295632.1 or WP_066299222.1 or WP_066299570.1 or WP_066299948.1 or WP_066300632.1 or WP_066301796.1 or WP_083521725.1

56. GTP diphosphohydrolase, EC 3.6.1.5
   GTP + 2 H2O -> GMP + 2 H+ + 2 Phosphate  (cytosol)
   Genes: WP_083521449.1

57. GTP amine hydrolysis (spontaneous)
   GTP + H+ + H2O -> Ammonium + XTP  (cytosol)
   Genes: none (spontaneous)

58. Nucleoside triphosphate pyrophosphorylase (xtp), EC 3.6.1.66
   H2O + XTP -> H+ + Diphosphate + Xanthosine 5'-phosphate  (cytosol)
   Genes: WP_066295434.1

59. Guanylate cyclase, EC 4.6.1.2
   GTP -> 3',5'-Cyclic GMP + Diphosphate  (cytosol)
   Genes: WP_066300511.1

60. 3',5'-cyclic-nucleotide phosphodiesterase, EC 3.1.4.35
   3',5'-Cyclic GMP + H2O -> GMP + H+  (cytosol)
   Genes: WP_066298666.1

61. Linear diguanylate phosphodiesterase
   H2O + 5-Phosphoguanylyl(3->5)guanosine -> 2 GMP + H+  (cytosol)

62. Nucleoside-diphosphate kinase (ATP:GDP), EC 2.7.4.6
   ATP + GDP <-> ADP + GTP  (cytosol)
   Genes: WP_066297233.1

63. Nucleoside-diphosphate kinase (ATP:UDP), EC 2.7.4.6
   ATP + UDP <-> ADP + UTP  (cytosol)
   Genes: WP_066297233.1

64. Nucleoside triphosphate pyrophosphorylase (utp), EC 3.6.1.8
   H2O + UTP -> H+ + Diphosphate + UMP  (cytosol)
   Genes: WP_083521552.1

65. Ribonucleoside-triphosphate reductase (UTP) (flavodoxin)
   UTP + Flavodoxin (reduced) - obsolete -> DUTP + H2O + Flavodoxin (oxidized) - obsolete  (cytosol)

66. Nicotinate-nucleotide adenylyltransferase, EC 2.7.7.18
   ATP + H+ + Nicotinate D-ribonucleotide <-> Deamino-NAD+ + Diphosphate  (cytosol)
   Genes: WP_066295789.1 or WP_083521434.1

67. 5'-nucleotidase (UMP), EC 3.1.3.5
   H2O + UMP -> Phosphate + Uridine  (periplasm)
   Genes: WP_066300050.1

68. Nucleoside-triphosphatase (GTP), EC 3.6.5.6
   GTP + H2O -> GDP + H+ + Phosphate  (cytosol)
   Genes: WP_066295532.1

69. Nucleoside triphosphate pyrophosphorylase (gtp), EC 3.6.1.8
   GTP + H2O -> GMP + H+ + Diphosphate  (cytosol)
   Genes: WP_083521552.1

70. Nucleoside triphosphate pyrophosphorylase (atp), EC 3.6.1.8
   ATP + H2O -> AMP + H+ + Diphosphate  (cytosol)
   Genes: WP_083521552.1

71. Nucleoside triphosphate tripolyhydrolase
   GTP + H2O -> Guanosine + Inorganic triphosphate  (cytosol)
   Genes: WP_066302563.1

72. Ribonucleoside-diphosphate reductase (ADP), EC 1.17.4.1
   ADP + Reduced thioredoxin -> DADP + H2O + Oxidized thioredoxin  (cytosol)
   Genes: WP_066300427.1

73. Deoxyadenylate kinase, EC 2.7.4.3
   ATP + DAMP <-> ADP + DADP  (cytosol)
   Genes: WP_066295889.1 or WP_066300416.1

74. Nucleoside-diphosphate kinase (ATP:dADP), EC 2.7.4.6
   ATP + DADP <-> ADP + DATP  (cytosol)
   Genes: WP_066297233.1

75. Nucleoside triphosphate pyrophosphorylase (datp), EC 3.6.1.19
   DATP + H2O -> DAMP + H+ + Diphosphate  (cytosol)
   Genes: WP_083521552.1

76. Ribonucleoside-diphosphate reductase (GDP), EC 1.17.4.1
   GDP + Reduced thioredoxin -> DGDP + H2O + Oxidized thioredoxin  (cytosol)
   Genes: WP_066300427.1 or (WP_066297289.1 and WP_066298366.1)

77. Deoxyguanylate kinase (dGMP:ATP), EC 2.7.4.8
   ATP + DGMP <-> ADP + DGDP  (cytosol)
   Genes: WP_066297214.1 or WP_066297571.1

78. Nucleoside-diphosphate kinase (ATP:dGDP), EC 2.7.4.6
   ATP + DGDP <-> ADP + DGTP  (cytosol)
   Genes: WP_066297233.1

79. Nucleoside triphosphate pyrophosphorylase (dgtp), EC 3.6.1.19
   DGTP + H2O -> DGMP + H+ + Diphosphate  (cytosol)
   Genes: WP_083521552.1

80. Nucleoside triphosphate tripolyhydrolase, EC 3.1.5.1
   DGTP + H2O -> Deoxyguanosine + Inorganic triphosphate  (cytosol)
   Genes: WP_066302563.1

81. Ribonucleoside-diphosphate reductase (UDP), EC 1.17.4.1
   Reduced thioredoxin + UDP -> DUDP + H2O + Oxidized thioredoxin  (cytosol)
   Genes: WP_066300427.1

82. Thymidine kinase (ATP:thymidine), EC 2.7.1.21
   ATP + Thymidine -> ADP + DTMP + H+  (cytosol)
   Genes: WP_066301159.1